RNA processing > pre-mRNA splicing > U2-type-intron-specific major spliceosome > U2 small nuclear ribonucleoprotein particle (snRNP) > splicing factor 3A complex
Lolium perenne, MapMan bin assignment (PLAZA 5.0)

Identifier: 16.2.1.2.3
Parent bin: RNA processing > pre-mRNA splicing > U2-type-intron-specific major spliceosome > U2 small nuclear ribonucleoprotein particle (snRNP)
Child terms with annotated genes: RNA processing > pre-mRNA splicing > U2-type-intron-specific major spliceosome > U2 small nuclear ribonucleoprotein particle (snRNP) > splicing factor 3A complex > component SF3A1 (3); RNA processing > pre-mRNA splicing > U2-type-intron-specific major spliceosome > U2 small nuclear ribonucleoprotein particle (snRNP) > splicing factor 3A complex > component SF3A2 (1); RNA processing > pre-mRNA splicing > U2-type-intron-specific major spliceosome > U2 small nuclear ribonucleoprotein particle (snRNP) > splicing factor 3A complex > component SF3A3 (1)

RNA processing > pre-mRNA splicing > U2-type-intron-specific major spliceosome > U2 small nuclear ribonucleoprotein particle (snRNP) > splicing factor 3A complex > component SF3A1 (3):
V3.Lp_chr1_0G14140, V3.Lp_chr1_0G14154, V3.Lp_chr3_0G10076

RNA processing > pre-mRNA splicing > U2-type-intron-specific major spliceosome > U2 small nuclear ribonucleoprotein particle (snRNP) > splicing factor 3A complex > component SF3A2 (1):
- V3.Lp_chr4_0G22748

RNA processing > pre-mRNA splicing > U2-type-intron-specific major spliceosome > U2 small nuclear ribonucleoprotein particle (snRNP) > splicing factor 3A complex > component SF3A3 (1):
V3.Lp_chr3_0G14864
